# Multi-process regulation > TOR (Target Of Rapamycin) signalling > TORC complex > regulatory component LST8

Organism: Asparagus officinalis
Source: MapMan bin assignment (PLAZA 5.0)

Genes assigned to this bin (1):
- evm.TU.AsparagusV1_07.194.V1.1

Identifier: 27.10.1.3
Parent bin: Multi-process regulation > TOR (Target Of Rapamycin) signalling > TORC complex
